Peaxi162Scf00042g00041 targets (part 2 of 2)
Petunia axillaris, PlantRegMap

Method: promoter scan with the factor's binding motif, no further support

Genes with the motif in their promoter, continued:
Peaxi162Scf00284g00135, Peaxi162Scf00284g00228, Peaxi162Scf00284g00418, Peaxi162Scf00284g00529, Peaxi162Scf00284g00818, Peaxi162Scf00284g01051, Peaxi162Scf00285g00055, Peaxi162Scf00285g00226, Peaxi162Scf00285g00820, Peaxi162Scf00286g00022, Peaxi162Scf00286g00335, Peaxi162Scf00286g00532, Peaxi162Scf00286g00719, Peaxi162Scf00286g00829, Peaxi162Scf00286t00001, Peaxi162Scf00288g00005, Peaxi162Scf00288g00045, Peaxi162Scf00288g01016, Peaxi162Scf00290g00062, Peaxi162Scf00290g00816, Peaxi162Scf00292g00051, Peaxi162Scf00294g00005, Peaxi162Scf00295g00014, Peaxi162Scf00295g00033, Peaxi162Scf00295g00075,
Peaxi162Scf00295g00510, Peaxi162Scf00295g00925, Peaxi162Scf00295g01123, Peaxi162Scf00296g00116, Peaxi162Scf00296g01213, Peaxi162Scf00298g00054, Peaxi162Scf00299g00235, Peaxi162Scf00299g00546, Peaxi162Scf00299g00549, Peaxi162Scf00299g00636, Peaxi162Scf00299g00716, Peaxi162Scf00299g10118, Peaxi162Scf00300g00064, Peaxi162Scf00301g00144, Peaxi162Scf00302g00113, Peaxi162Scf00304g00127, Peaxi162Scf00304g00137, Peaxi162Scf00304g01019, Peaxi162Scf00304g01221, Peaxi162Scf00304g01343, Peaxi162Scf00309g00013, Peaxi162Scf00309g00333, Peaxi162Scf00309g00623, Peaxi162Scf00309g00812, Peaxi162Scf00309g00916,
Peaxi162Scf00310g00525, Peaxi162Scf00310g00615, Peaxi162Scf00311g01110, Peaxi162Scf00311g01420, Peaxi162Scf00312g00082, Peaxi162Scf00312g00310, Peaxi162Scf00314g00229, Peaxi162Scf00314g00235, Peaxi162Scf00314g00335, Peaxi162Scf00314g00437, Peaxi162Scf00314g00515, Peaxi162Scf00314g00627, Peaxi162Scf00314g00720, Peaxi162Scf00314g00840, Peaxi162Scf00314g01041, Peaxi162Scf00315g00041, Peaxi162Scf00318g00322, Peaxi162Scf00320g00123, Peaxi162Scf00321g00041, Peaxi162Scf00322g00417, Peaxi162Scf00322g00914, Peaxi162Scf00322g01516, Peaxi162Scf00323g00616, Peaxi162Scf00323g00620, Peaxi162Scf00323g00718,
Peaxi162Scf00323g00935, Peaxi162Scf00324g00017, Peaxi162Scf00324g00227, Peaxi162Scf00325g00004, Peaxi162Scf00325g00071, Peaxi162Scf00325t00091, Peaxi162Scf00328g00015, Peaxi162Scf00328g00022, Peaxi162Scf00328g00105, Peaxi162Scf00328g00127, Peaxi162Scf00328g00128, Peaxi162Scf00328g00129, Peaxi162Scf00328g01215, Peaxi162Scf00329g00024, Peaxi162Scf00329g00037, Peaxi162Scf00329g00121, Peaxi162Scf00329g00212, Peaxi162Scf00329g00929, Peaxi162Scf00329g00933, Peaxi162Scf00329g00938, Peaxi162Scf00329g00939, Peaxi162Scf00329g00940, Peaxi162Scf00330g00710, Peaxi162Scf00331g00003, Peaxi162Scf00331g00014,
Peaxi162Scf00331g00314, Peaxi162Scf00332g00322, Peaxi162Scf00332g00512, Peaxi162Scf00332g00633, Peaxi162Scf00332g00773, Peaxi162Scf00333g00004, Peaxi162Scf00336g00087, Peaxi162Scf00336g00142, Peaxi162Scf00337g00625, Peaxi162Scf00338g00218, Peaxi162Scf00338g00228, Peaxi162Scf00338g00523, Peaxi162Scf00338g00627, Peaxi162Scf00338t00021, Peaxi162Scf00340g00061, Peaxi162Scf00341g00624, Peaxi162Scf00341g00819, Peaxi162Scf00342g00011, Peaxi162Scf00342g00025, Peaxi162Scf00342g00121, Peaxi162Scf00342g01215, Peaxi162Scf00344g01711, Peaxi162Scf00344g02023, Peaxi162Scf00345g00027, Peaxi162Scf00345g00619,
Peaxi162Scf00345g00810, Peaxi162Scf00345g01028, Peaxi162Scf00346g00069, Peaxi162Scf00346g00315, Peaxi162Scf00346g01015, Peaxi162Scf00347g00020, Peaxi162Scf00347g00071, Peaxi162Scf00347g00077, Peaxi162Scf00347g00329, Peaxi162Scf00347g00821, Peaxi162Scf00348g00057, Peaxi162Scf00348g00514, Peaxi162Scf00350g00058, Peaxi162Scf00351g00051, Peaxi162Scf00351g00316, Peaxi162Scf00351g00322, Peaxi162Scf00351g00327, Peaxi162Scf00353g00001, Peaxi162Scf00353g00735, Peaxi162Scf00354g00222, Peaxi162Scf00354g00225, Peaxi162Scf00357g00013, Peaxi162Scf00357g00065, Peaxi162Scf00357g00424, Peaxi162Scf00358g00029,
Peaxi162Scf00358g00512, Peaxi162Scf00359g00324, Peaxi162Scf00359g10124, Peaxi162Scf00360g00097, Peaxi162Scf00360g00101, Peaxi162Scf00360g00102, Peaxi162Scf00360g00103, Peaxi162Scf00360g00124, Peaxi162Scf00360g00314, Peaxi162Scf00360g00813, Peaxi162Scf00361g00612, Peaxi162Scf00362g00017, Peaxi162Scf00362g00132, Peaxi162Scf00362g00137, Peaxi162Scf00362g00143, Peaxi162Scf00362g00145, Peaxi162Scf00362g00349, Peaxi162Scf00362g00411, Peaxi162Scf00362g00643, Peaxi162Scf00362g00832, Peaxi162Scf00362g00940, Peaxi162Scf00362g00960, Peaxi162Scf00362g01151, Peaxi162Scf00362g01152, Peaxi162Scf00362g01176,
Peaxi162Scf00362g11100, Peaxi162Scf00363g00323, Peaxi162Scf00365g00413, Peaxi162Scf00365g00618, Peaxi162Scf00366g00029, Peaxi162Scf00366g00711, Peaxi162Scf00366g10014, Peaxi162Scf00367g00519, Peaxi162Scf00367g00520, Peaxi162Scf00368g00024, Peaxi162Scf00368g00115, Peaxi162Scf00372g00054, Peaxi162Scf00372t00081, Peaxi162Scf00373g00116, Peaxi162Scf00373g00122, Peaxi162Scf00373t00083, Peaxi162Scf00374g00033, Peaxi162Scf00374g00417, Peaxi162Scf00375g00035, Peaxi162Scf00375g00513, Peaxi162Scf00375g00618, Peaxi162Scf00376g00010, Peaxi162Scf00376g00210, Peaxi162Scf00376g00211, Peaxi162Scf00377g00042,
Peaxi162Scf00377g00074, Peaxi162Scf00377g00210, Peaxi162Scf00377g00725, Peaxi162Scf00377g00830, Peaxi162Scf00378g00416, Peaxi162Scf00378g00417, Peaxi162Scf00378g00813, Peaxi162Scf00379g00078, Peaxi162Scf00380g00817, Peaxi162Scf00381g01013, Peaxi162Scf00382g00219, Peaxi162Scf00383g00092, Peaxi162Scf00383g00918, Peaxi162Scf00384g00013, Peaxi162Scf00384g00211, Peaxi162Scf00384g00416, Peaxi162Scf00384g00421, Peaxi162Scf00385g00010, Peaxi162Scf00385g00074, Peaxi162Scf00386g00110, Peaxi162Scf00386g00220, Peaxi162Scf00386g00311, Peaxi162Scf00386g00511, Peaxi162Scf00388g01015, Peaxi162Scf00389g00082,
Peaxi162Scf00389g00942, Peaxi162Scf00390g00086, Peaxi162Scf00390g00124, Peaxi162Scf00390g00125, Peaxi162Scf00390g00329, Peaxi162Scf00390g00528, Peaxi162Scf00390g00538, Peaxi162Scf00390g00722, Peaxi162Scf00390g00821, Peaxi162Scf00390g00828, Peaxi162Scf00391g00017, Peaxi162Scf00391g00430, Peaxi162Scf00392g00023, Peaxi162Scf00392g00414, Peaxi162Scf00392g00517, Peaxi162Scf00392g00730, Peaxi162Scf00393g00043, Peaxi162Scf00393g00718, Peaxi162Scf00394g00426, Peaxi162Scf00394g00620, Peaxi162Scf00394g00716, Peaxi162Scf00394g00818, Peaxi162Scf00395g00118, Peaxi162Scf00395g00717, Peaxi162Scf00396g01322,
Peaxi162Scf00398g00018, Peaxi162Scf00398g00615, Peaxi162Scf00398g00717, Peaxi162Scf00398g00720, Peaxi162Scf00399g00519, Peaxi162Scf00399g00810, Peaxi162Scf00400g00039, Peaxi162Scf00400g00314, Peaxi162Scf00401g00037, Peaxi162Scf00402g00013, Peaxi162Scf00403g00715, Peaxi162Scf00404g00021, Peaxi162Scf00404g00061, Peaxi162Scf00404g00079, Peaxi162Scf00404g00221, Peaxi162Scf00406g00069, Peaxi162Scf00406g00132, Peaxi162Scf00406g00210, Peaxi162Scf00406g01118, Peaxi162Scf00407g00631, Peaxi162Scf00408g00034, Peaxi162Scf00408g00712, Peaxi162Scf00408g00839, Peaxi162Scf00409g00093, Peaxi162Scf00410g00019,
Peaxi162Scf00413g00061, Peaxi162Scf00413g00063, Peaxi162Scf00413g00088, Peaxi162Scf00415g00213, Peaxi162Scf00416g00004, Peaxi162Scf00416g00117, Peaxi162Scf00417g01212, Peaxi162Scf00417g01337, Peaxi162Scf00418g00104, Peaxi162Scf00418g00733, Peaxi162Scf00419g00024, Peaxi162Scf00420g00234, Peaxi162Scf00420g00243, Peaxi162Scf00420g00346, Peaxi162Scf00420g00555, Peaxi162Scf00420g00847, Peaxi162Scf00421g00418, Peaxi162Scf00422g00510, Peaxi162Scf00423g00815, Peaxi162Scf00423g00816, Peaxi162Scf00424g00009, Peaxi162Scf00424g00032, Peaxi162Scf00424g00069, Peaxi162Scf00424g00813, Peaxi162Scf00426g00031,
Peaxi162Scf00427g00719, Peaxi162Scf00428g00106, Peaxi162Scf00428g00417, Peaxi162Scf00428g00615, Peaxi162Scf00428g00814, Peaxi162Scf00429g00122, Peaxi162Scf00429g00211, Peaxi162Scf00431g00076, Peaxi162Scf00431g00619, Peaxi162Scf00433g00412, Peaxi162Scf00434g00052, Peaxi162Scf00434g00066, Peaxi162Scf00434g00336, Peaxi162Scf00434g00616, Peaxi162Scf00434g00727, Peaxi162Scf00435g01012, Peaxi162Scf00435g01013, Peaxi162Scf00437g00320, Peaxi162Scf00437g00326, Peaxi162Scf00439g00049, Peaxi162Scf00439g00063, Peaxi162Scf00439g00064, Peaxi162Scf00439g00071, Peaxi162Scf00439g00082, Peaxi162Scf00439g00084,
Peaxi162Scf00439g00085, Peaxi162Scf00439g00091, Peaxi162Scf00439g00092, Peaxi162Scf00440g00111, Peaxi162Scf00441g00413, Peaxi162Scf00441g00414, Peaxi162Scf00442g00029, Peaxi162Scf00442g00523, Peaxi162Scf00444g00008, Peaxi162Scf00444g00236, Peaxi162Scf00445g00084, Peaxi162Scf00445g00102, Peaxi162Scf00445g00105, Peaxi162Scf00445g01023, Peaxi162Scf00447g00001, Peaxi162Scf00447g00064, Peaxi162Scf00447g00091, Peaxi162Scf00447g00114, Peaxi162Scf00447g00119, Peaxi162Scf00450g00035, Peaxi162Scf00450g00127, Peaxi162Scf00450g00417, Peaxi162Scf00450g00514, Peaxi162Scf00450g00842, Peaxi162Scf00450g00858,
Peaxi162Scf00450g00866, Peaxi162Scf00450g00868, Peaxi162Scf00451g00014, Peaxi162Scf00451g00425, Peaxi162Scf00451g00513, Peaxi162Scf00451g00821, Peaxi162Scf00452g00336, Peaxi162Scf00452g00411, Peaxi162Scf00452g00834, Peaxi162Scf00452g00844, Peaxi162Scf00454g00012, Peaxi162Scf00454g00327, Peaxi162Scf00454g00414, Peaxi162Scf00454g10013, Peaxi162Scf00455t00091, Peaxi162Scf00457g00052, Peaxi162Scf00457g00054, Peaxi162Scf00458g00011, Peaxi162Scf00460g00085, Peaxi162Scf00460g00412, Peaxi162Scf00460t00031, Peaxi162Scf00461g00116, Peaxi162Scf00461g01118, Peaxi162Scf00462g00071, Peaxi162Scf00463g00121,
Peaxi162Scf00463g00127, Peaxi162Scf00464g00213, Peaxi162Scf00465g00103, Peaxi162Scf00465g00820, Peaxi162Scf00467g00913, Peaxi162Scf00468g00215, Peaxi162Scf00469g00019, Peaxi162Scf00469g00034, Peaxi162Scf00469g00126, Peaxi162Scf00469g00138, Peaxi162Scf00469g00312, Peaxi162Scf00472g00414, Peaxi162Scf00474g00018, Peaxi162Scf00474g00521, Peaxi162Scf00474g00732, Peaxi162Scf00475g00112, Peaxi162Scf00475g00114, Peaxi162Scf00475g00117, Peaxi162Scf00475g00121, Peaxi162Scf00475g00522, Peaxi162Scf00475g00712, Peaxi162Scf00476g00039, Peaxi162Scf00476g00615, Peaxi162Scf00479g00435, Peaxi162Scf00480g00073,
Peaxi162Scf00481g00048, Peaxi162Scf00481g00063, Peaxi162Scf00481g00322, Peaxi162Scf00481g00619, Peaxi162Scf00481g00624, Peaxi162Scf00483g00027, Peaxi162Scf00486g00002, Peaxi162Scf00486g00089, Peaxi162Scf00486g00096, Peaxi162Scf00486g00116, Peaxi162Scf00486t00011, Peaxi162Scf00486t00071, Peaxi162Scf00488g00924, Peaxi162Scf00490g00019, Peaxi162Scf00490g00028, Peaxi162Scf00490g00311, Peaxi162Scf00495g00042, Peaxi162Scf00496g00075, Peaxi162Scf00498g00525, Peaxi162Scf00499g00067, Peaxi162Scf00499g00610, Peaxi162Scf00500g00714, Peaxi162Scf00504g00017, Peaxi162Scf00505g00045, Peaxi162Scf00507g00007,
Peaxi162Scf00515g00029, Peaxi162Scf00515g00045, Peaxi162Scf00515g00128, Peaxi162Scf00515g00222, Peaxi162Scf00515g00425, Peaxi162Scf00516g00039, Peaxi162Scf00516g00428, Peaxi162Scf00516g00645, Peaxi162Scf00519g00028, Peaxi162Scf00523g00013, Peaxi162Scf00523g00015, Peaxi162Scf00523g00062, Peaxi162Scf00524g00104, Peaxi162Scf00525g00025, Peaxi162Scf00525g00819, Peaxi162Scf00526g00069, Peaxi162Scf00527g00017, Peaxi162Scf00527g00063, Peaxi162Scf00527g00311, Peaxi162Scf00527g00718, Peaxi162Scf00528g00225, Peaxi162Scf00528g00416, Peaxi162Scf00531g00325, Peaxi162Scf00531g00327, Peaxi162Scf00534g00007,
Peaxi162Scf00535g00046, Peaxi162Scf00535g00717, Peaxi162Scf00535g00733, Peaxi162Scf00536g00915, Peaxi162Scf00538g00127, Peaxi162Scf00538g00230, Peaxi162Scf00538t00061, Peaxi162Scf00539g00210, Peaxi162Scf00540g00011, Peaxi162Scf00540g00520, Peaxi162Scf00540g00616, Peaxi162Scf00541g00010, Peaxi162Scf00541g00613, Peaxi162Scf00543g00022, Peaxi162Scf00544g00922, Peaxi162Scf00544g01012, Peaxi162Scf00546g00007, Peaxi162Scf00546g00021, Peaxi162Scf00546g00118, Peaxi162Scf00546g00536, Peaxi162Scf00549g00022, Peaxi162Scf00549g00315, Peaxi162Scf00550g00052, Peaxi162Scf00550g00530, Peaxi162Scf00550g00547,
Peaxi162Scf00550g00549, Peaxi162Scf00550g00553, Peaxi162Scf00553g00627, Peaxi162Scf00554g00067, Peaxi162Scf00558g00317, Peaxi162Scf00558g00413, Peaxi162Scf00559g00213, Peaxi162Scf00559g00315, Peaxi162Scf00560g00126, Peaxi162Scf00560g00730, Peaxi162Scf00562g00002, Peaxi162Scf00563g00316, Peaxi162Scf00564g00517, Peaxi162Scf00565g00015, Peaxi162Scf00565g00310, Peaxi162Scf00566g00218, Peaxi162Scf00566g00219, Peaxi162Scf00569g00053, Peaxi162Scf00569g00315, Peaxi162Scf00570g00049, Peaxi162Scf00570g00713, Peaxi162Scf00571g00529, Peaxi162Scf00572g00216, Peaxi162Scf00573g00053, Peaxi162Scf00574g00056,
Peaxi162Scf00576g00120, Peaxi162Scf00576g00126, Peaxi162Scf00580g00110, Peaxi162Scf00580g00419, Peaxi162Scf00581g00021, Peaxi162Scf00582g00084, Peaxi162Scf00583g00221, Peaxi162Scf00584g00015, Peaxi162Scf00585g00061, Peaxi162Scf00585g00513, Peaxi162Scf00586g00512, Peaxi162Scf00588g00126, Peaxi162Scf00588g01112, Peaxi162Scf00589g00417, Peaxi162Scf00592g00451, Peaxi162Scf00592g00464, Peaxi162Scf00594g00311, Peaxi162Scf00595g00112, Peaxi162Scf00595g00415, Peaxi162Scf00595g00423, Peaxi162Scf00595g00424, Peaxi162Scf00597g00516, Peaxi162Scf00597g00826, Peaxi162Scf00600g00024, Peaxi162Scf00601t00001,
Peaxi162Scf00604g00018, Peaxi162Scf00608g00319, Peaxi162Scf00610g00011, Peaxi162Scf00610g00118, Peaxi162Scf00610g00125, Peaxi162Scf00610g00313, Peaxi162Scf00611g00017, Peaxi162Scf00612g00019, Peaxi162Scf00613g00045, Peaxi162Scf00616g00316, Peaxi162Scf00616g00319, Peaxi162Scf00618g00019, Peaxi162Scf00618g00022, Peaxi162Scf00618g00629, Peaxi162Scf00619g00024, Peaxi162Scf00620g00121, Peaxi162Scf00620g00218, Peaxi162Scf00620g00539, Peaxi162Scf00620g00814, Peaxi162Scf00623g00007, Peaxi162Scf00623g00518, Peaxi162Scf00623g00523, Peaxi162Scf00624g00914, Peaxi162Scf00626g00416, Peaxi162Scf00626g00614,
Peaxi162Scf00626g00616, Peaxi162Scf00635g00084, Peaxi162Scf00635g00714, Peaxi162Scf00638g00416, Peaxi162Scf00638g00419, Peaxi162Scf00641g00058, Peaxi162Scf00641g00318, Peaxi162Scf00643g00035, Peaxi162Scf00643g00435, Peaxi162Scf00643g00628, Peaxi162Scf00643g00645, Peaxi162Scf00643g00652, Peaxi162Scf00643g00660, Peaxi162Scf00646g00319, Peaxi162Scf00647g00014, Peaxi162Scf00647g00216, Peaxi162Scf00647g00320, Peaxi162Scf00647g00521, Peaxi162Scf00651g00114, Peaxi162Scf00651g00635, Peaxi162Scf00652g00017, Peaxi162Scf00652g00018, Peaxi162Scf00652g00215, Peaxi162Scf00655g00121, Peaxi162Scf00656g00007,
Peaxi162Scf00660g00118, Peaxi162Scf00662g00021, Peaxi162Scf00663g00010, Peaxi162Scf00663g00320, Peaxi162Scf00664g00033, Peaxi162Scf00665g00146, Peaxi162Scf00665t00001, Peaxi162Scf00668g00118, Peaxi162Scf00670g00348, Peaxi162Scf00672g00047, Peaxi162Scf00673g00021, Peaxi162Scf00673g00025, Peaxi162Scf00673g00111, Peaxi162Scf00673g00129, Peaxi162Scf00673g00228, Peaxi162Scf00675g00078, Peaxi162Scf00676g00022, Peaxi162Scf00679g00411, Peaxi162Scf00681g00022, Peaxi162Scf00683g00032, Peaxi162Scf00683g00146, Peaxi162Scf00683g00148, Peaxi162Scf00683g00230, Peaxi162Scf00683g10026, Peaxi162Scf00684g00121,
Peaxi162Scf00684g00122, Peaxi162Scf00684g00227, Peaxi162Scf00684g00326, Peaxi162Scf00684g00565, Peaxi162Scf00685g00413, Peaxi162Scf00686g00043, Peaxi162Scf00687g00021, Peaxi162Scf00688g00362, Peaxi162Scf00688g00427, Peaxi162Scf00689g00017, Peaxi162Scf00689g00342, Peaxi162Scf00689g00564, Peaxi162Scf00691g00215, Peaxi162Scf00691g00219, Peaxi162Scf00691g00312, Peaxi162Scf00691g00318, Peaxi162Scf00691g00518, Peaxi162Scf00691g00620, Peaxi162Scf00692g00415, Peaxi162Scf00694g00221, Peaxi162Scf00695g00039, Peaxi162Scf00699g00520, Peaxi162Scf00699g00521, Peaxi162Scf00699g00650, Peaxi162Scf00700g00051,
Peaxi162Scf00700g00055, Peaxi162Scf00700g00062, Peaxi162Scf00700g00066, Peaxi162Scf00700g00067, Peaxi162Scf00700g00115, Peaxi162Scf00700g00142, Peaxi162Scf00700g00430, Peaxi162Scf00701g00211, Peaxi162Scf00702g00419, Peaxi162Scf00703g00210, Peaxi162Scf00704g00002, Peaxi162Scf00710g00415, Peaxi162Scf00711g00013, Peaxi162Scf00713g00619, Peaxi162Scf00713t00061, Peaxi162Scf00714g00024, Peaxi162Scf00714g00059, Peaxi162Scf00714g00427, Peaxi162Scf00714g00618, Peaxi162Scf00717g00001, Peaxi162Scf00717g00217, Peaxi162Scf00718t00041, Peaxi162Scf00721g00044, Peaxi162Scf00725g00056, Peaxi162Scf00725g00414,
Peaxi162Scf00732g00014, Peaxi162Scf00736g00421, Peaxi162Scf00738g00002, Peaxi162Scf00738g00214, Peaxi162Scf00739g00001, Peaxi162Scf00739g00126, Peaxi162Scf00739g00320, Peaxi162Scf00739g00425, Peaxi162Scf00739g00427, Peaxi162Scf00740g00002, Peaxi162Scf00740g00141, Peaxi162Scf00740g00331, Peaxi162Scf00740g00543, Peaxi162Scf00740g00562, Peaxi162Scf00744g00019, Peaxi162Scf00745g00038, Peaxi162Scf00745g00054, Peaxi162Scf00745g00810, Peaxi162Scf00745g00819, Peaxi162Scf00745g00846, Peaxi162Scf00745g10014, Peaxi162Scf00746g00039, Peaxi162Scf00750g00067, Peaxi162Scf00751g00044, Peaxi162Scf00751g00316,
Peaxi162Scf00752g00054, Peaxi162Scf00752g00069, Peaxi162Scf00753g00008, Peaxi162Scf00753g00012, Peaxi162Scf00753g00211, Peaxi162Scf00753g00336, Peaxi162Scf00755g00012, Peaxi162Scf00760g00025, Peaxi162Scf00760g10023, Peaxi162Scf00763g00046, Peaxi162Scf00763g00212, Peaxi162Scf00763g00229, Peaxi162Scf00763g00326, Peaxi162Scf00763g00428, Peaxi162Scf00765g00313, Peaxi162Scf00766g00210, Peaxi162Scf00770g00115, Peaxi162Scf00775g00022, Peaxi162Scf00776g00027, Peaxi162Scf00776g00033, Peaxi162Scf00778g00009, Peaxi162Scf00779g00412, Peaxi162Scf00780g00014, Peaxi162Scf00780g00043, Peaxi162Scf00783g00018,
Peaxi162Scf00783g00122, Peaxi162Scf00783g00216, Peaxi162Scf00783g00321, Peaxi162Scf00784g00044, Peaxi162Scf00785g00113, Peaxi162Scf00786g00322, Peaxi162Scf00786g00324, Peaxi162Scf00788g00013, Peaxi162Scf00788g00033, Peaxi162Scf00788g00114, Peaxi162Scf00789g00110, Peaxi162Scf00789g00529, Peaxi162Scf00789g00530, Peaxi162Scf00789t00052, Peaxi162Scf00790g00017, Peaxi162Scf00791g00422, Peaxi162Scf00793g00345, Peaxi162Scf00795g00018, Peaxi162Scf00795g00039, Peaxi162Scf00798g00027, Peaxi162Scf00798g00318, Peaxi162Scf00799g00516, Peaxi162Scf00802g00035, Peaxi162Scf00802g00122, Peaxi162Scf00802g00236,
Peaxi162Scf00803g00218, Peaxi162Scf00804g00017, Peaxi162Scf00809g00002, Peaxi162Scf00809g00418, Peaxi162Scf00810g00008, Peaxi162Scf00811g00039, Peaxi162Scf00811g00311, Peaxi162Scf00813g00002, Peaxi162Scf00813g00119, Peaxi162Scf00814g00225, Peaxi162Scf00815g00357, Peaxi162Scf00818g00014, Peaxi162Scf00818g00019, Peaxi162Scf00818g00326, Peaxi162Scf00825g00024, Peaxi162Scf00825g00118, Peaxi162Scf00825g00122, Peaxi162Scf00825g00231, Peaxi162Scf00825g00235, Peaxi162Scf00825g00310, Peaxi162Scf00827g00011, Peaxi162Scf00827g00065, Peaxi162Scf00828g00118, Peaxi162Scf00828g00210, Peaxi162Scf00831g00110,
Peaxi162Scf00831g00213, Peaxi162Scf00832g00326, Peaxi162Scf00834g00044, Peaxi162Scf00841g00024, Peaxi162Scf00842g00430, Peaxi162Scf00845g00224, Peaxi162Scf00848g00114, Peaxi162Scf00851g00054, Peaxi162Scf00853g00433, Peaxi162Scf00854g00110, Peaxi162Scf00855g00029, Peaxi162Scf00860g00047, Peaxi162Scf00860g00429, Peaxi162Scf00863g00003, Peaxi162Scf00873g00112, Peaxi162Scf00875g00037, Peaxi162Scf00877g00009, Peaxi162Scf00877g00021, Peaxi162Scf00878g00036, Peaxi162Scf00880g00018, Peaxi162Scf00880g00321, Peaxi162Scf00882g00024, Peaxi162Scf00883g00019, Peaxi162Scf00884g00004, Peaxi162Scf00886g00026,
Peaxi162Scf00890g00001, Peaxi162Scf00890g00113, Peaxi162Scf00893g00013, Peaxi162Scf00894g00009, Peaxi162Scf00894g00027, Peaxi162Scf00897g00015, Peaxi162Scf00897g00114, Peaxi162Scf00897g00210, Peaxi162Scf00900g00016, Peaxi162Scf00900g00110, Peaxi162Scf00901g00045, Peaxi162Scf00904g00119, Peaxi162Scf00904g00217, Peaxi162Scf00904g00460, Peaxi162Scf00904g00464, Peaxi162Scf00906g00213, Peaxi162Scf00907g00023, Peaxi162Scf00912g00144, Peaxi162Scf00913g00110, Peaxi162Scf00915g00029, Peaxi162Scf00915g00031, Peaxi162Scf00915g00122, Peaxi162Scf00916g00007, Peaxi162Scf00916g00135, Peaxi162Scf00916g00217,
Peaxi162Scf00918g00026, Peaxi162Scf00919g00310, Peaxi162Scf00920g00012, Peaxi162Scf00920g00062, Peaxi162Scf00922g00319, Peaxi162Scf00924g00023, Peaxi162Scf00926g00514, Peaxi162Scf00928g00025, Peaxi162Scf00928g00128, Peaxi162Scf00929g00412, Peaxi162Scf00929g00711, Peaxi162Scf00930g00051, Peaxi162Scf00931g00022, Peaxi162Scf00931g00051, Peaxi162Scf00933g00023, Peaxi162Scf00934g00136, Peaxi162Scf00935g00018, Peaxi162Scf00938t00011, Peaxi162Scf00938t00012, Peaxi162Scf00938t00013, Peaxi162Scf00938t00031, Peaxi162Scf00940g00411, Peaxi162Scf00941t00001, Peaxi162Scf00943g00418, Peaxi162Scf00944g00011,
Peaxi162Scf00944g00149, Peaxi162Scf00944g00154, Peaxi162Scf00945g00215, Peaxi162Scf00946g00028, Peaxi162Scf00946g00053, Peaxi162Scf00947g00120, Peaxi162Scf00949g00112, Peaxi162Scf00951g00335, Peaxi162Scf00952g00110, Peaxi162Scf00953g00032, Peaxi162Scf00956g00315, Peaxi162Scf00959g00014, Peaxi162Scf00959g00126, Peaxi162Scf00959g00414, Peaxi162Scf00960g00120, Peaxi162Scf00964g00160, Peaxi162Scf00965g00013, Peaxi162Scf00973g00315, Peaxi162Scf00975g00132, Peaxi162Scf00976g00029, Peaxi162Scf00979g00025, Peaxi162Scf00980g00016, Peaxi162Scf00981g00420, Peaxi162Scf00981g00421, Peaxi162Scf00982g00013,
Peaxi162Scf00985g00004, Peaxi162Scf00986g00225, Peaxi162Scf00988g00033, Peaxi162Scf00988g00323, Peaxi162Scf00990g00121, Peaxi162Scf00991t00032, Peaxi162Scf00992g00007, Peaxi162Scf00992g00027, Peaxi162Scf00993g00338, Peaxi162Scf00995g00322, Peaxi162Scf00995g00323, Peaxi162Scf01010g00010, Peaxi162Scf01010g00218, Peaxi162Scf01012g00011, Peaxi162Scf01012g00018, Peaxi162Scf01012g00121, Peaxi162Scf01012g00123, Peaxi162Scf01012g00242, Peaxi162Scf01013g00008, Peaxi162Scf01013g00123, Peaxi162Scf01013g00124, Peaxi162Scf01013g00127, Peaxi162Scf01018g00118, Peaxi162Scf01021g00124, Peaxi162Scf01021g00126,
Peaxi162Scf01023g00009, Peaxi162Scf01026g00217, Peaxi162Scf01026g00243, Peaxi162Scf01035g00011, Peaxi162Scf01035g00113, Peaxi162Scf01038g00005, Peaxi162Scf01038g00146, Peaxi162Scf01039g00019, Peaxi162Scf01039g00135, Peaxi162Scf01044g00229, Peaxi162Scf01051g00141, Peaxi162Scf01052g00002, Peaxi162Scf01052g00324, Peaxi162Scf01055g00217, Peaxi162Scf01056g00019, Peaxi162Scf01056g00029, Peaxi162Scf01058g00001, Peaxi162Scf01058g00012, Peaxi162Scf01058g00153, Peaxi162Scf01060g00139, Peaxi162Scf01060t00001, Peaxi162Scf01061g00008, Peaxi162Scf01061g00130, Peaxi162Scf01064g00259, Peaxi162Scf01069g10012,
Peaxi162Scf01070g00124, Peaxi162Scf01072g00410, Peaxi162Scf01073g00115, Peaxi162Scf01079g00216, Peaxi162Scf01086g00145, Peaxi162Scf01087g00015, Peaxi162Scf01087g00127, Peaxi162Scf01089g10011, Peaxi162Scf01092g00126, Peaxi162Scf01093g00117, Peaxi162Scf01096g00005, Peaxi162Scf01097g00313, Peaxi162Scf01098g00011, Peaxi162Scf01100g00012, Peaxi162Scf01103g00215, Peaxi162Scf01105g00015, Peaxi162Scf01111g00113, Peaxi162Scf01112g00131, Peaxi162Scf01122g00020, Peaxi162Scf01123g00228, Peaxi162Scf01124g00126, Peaxi162Scf01132g00141, Peaxi162Scf01139g00005, Peaxi162Scf01141g00035, Peaxi162Scf01142g00001,
Peaxi162Scf01142g00019, Peaxi162Scf01149g00113, Peaxi162Scf01149g00213, Peaxi162Scf01150g00022, Peaxi162Scf01161g00322, Peaxi162Scf01161g00328, Peaxi162Scf01162g00034, Peaxi162Scf01164g00128, Peaxi162Scf01164g00412, Peaxi162Scf01168g00117, Peaxi162Scf01169g00016, Peaxi162Scf01172g00031, Peaxi162Scf01175g00017, Peaxi162Scf01181g00019, Peaxi162Scf01184g00133, Peaxi162Scf01184g00135, Peaxi162Scf01195g00005, Peaxi162Scf01195g00116, Peaxi162Scf01196g00019, Peaxi162Scf01201g00008, Peaxi162Scf01216g00030, Peaxi162Scf01216g00039, Peaxi162Scf01216g00064, Peaxi162Scf01218g00005, Peaxi162Scf01223g00014,
Peaxi162Scf01227g00032, Peaxi162Scf01240g00006, Peaxi162Scf01242g00032, Peaxi162Scf01242g00122, Peaxi162Scf01248g00420, Peaxi162Scf01253g00025, Peaxi162Scf01254g00031, Peaxi162Scf01256g00011, Peaxi162Scf01259g00001, Peaxi162Scf01267g00005, Peaxi162Scf01270g00119, Peaxi162Scf01276g00037, Peaxi162Scf01284g00021, Peaxi162Scf01286g00120, Peaxi162Scf01290g00214, Peaxi162Scf01294g00118, Peaxi162Scf01294g00224, Peaxi162Scf01302g00033, Peaxi162Scf01305g00039, Peaxi162Scf01310g00032, Peaxi162Scf01312g00009, Peaxi162Scf01312g00019, Peaxi162Scf01312g00057, Peaxi162Scf01313g00027, Peaxi162Scf01313g00119,
Peaxi162Scf01313g00232, Peaxi162Scf01333g00139, Peaxi162Scf01336g00018, Peaxi162Scf01343g00151, Peaxi162Scf01347g00012, Peaxi162Scf01350g00019, Peaxi162Scf01363g00034, Peaxi162Scf01365g00027, Peaxi162Scf01365g00028, Peaxi162Scf01365g00033, Peaxi162Scf01372g00011, Peaxi162Scf01372g00023, Peaxi162Scf01372g00048, Peaxi162Scf01390g00026, Peaxi162Scf01391g00216, Peaxi162Scf01392g00009, Peaxi162Scf01397g00001, Peaxi162Scf01398g00013, Peaxi162Scf01400g00008, Peaxi162Scf01400g00021, Peaxi162Scf01415g00032, Peaxi162Scf01419g00115, Peaxi162Scf01424g00013, Peaxi162Scf01445g00008, Peaxi162Scf01446g00004,
Peaxi162Scf01446g00005, Peaxi162Scf01447t00001, Peaxi162Scf01452g00006, Peaxi162Scf01468g00004, Peaxi162Scf01479g00014, Peaxi162Scf01481g00038, Peaxi162Scf01514g00022, Peaxi162Scf01517g00013, Peaxi162Scf01517g00015, Peaxi162Scf01560g00004, Peaxi162Scf01569g00002, Peaxi162Scf01604g00117, Peaxi162Scf01604g00122, Peaxi162Scf01622g00011, Peaxi162Scf01691g00007, Peaxi162Scf01713g00018, Peaxi162Scf01805g00003, Peaxi162Scf01826g00015, Peaxi162Scf01838g00019, Peaxi162Scf01860g00003, Peaxi162Scf01876g00003, Peaxi162Scf01890g00025, Peaxi162Scf01969g00020, Peaxi162Scf02256g00001, Peaxi162Scf02614g00004,
Peaxi162Scf02754g00004, Peaxi162Scf02754g10013, Peaxi162Scf03187g00001, Peaxi162Scf03254g00010, Peaxi162Scf03354g00001, Peaxi162Scf03393g00016, Peaxi162Scf03393g00018, Peaxi162Scf03648g00022, Peaxi162Scf09064g00003, Peaxi162Scf11517g00001, Peaxi162Scf28252g00005, Peaxi162Scf40203g00005, Peaxi162Scf48856t00001, Peaxi162Scf68011g00001
